One subsystem of AGORA2 Merdibacter massiliensis Marseille P3254, a genome-scale metabolic model of Merdibacter massiliensis Marseille P3254, version 2.01: 9 reactions and 4 genes.
Reactions are grouped by the subsystem they have in other AGORA2 strains.

1. dihydrofolate synthase, EC 6.3.2.12
   ATP + Dihydropteroate + L-glutamate → ADP + 7,8-Dihydrofolate + H+ + phosphate  (cytoplasm)
   Genes: BQ9859_RS03005 and BQ9859_RS03005

2. tetrahydrofolate NAD oxidoreductase, EC 1.5.1.3
   2 NAD+ + 5,6,7,8-Tetrahydrofolate ⇌ Folate + H+ + 2 NADH  (cytoplasm)

3. TetrahydrofolateL-glutamate gamma-ligase (ADP-forming), EC 6.3.2.17
   ATP + L-glutamate + 5,6,7,8-Tetrahydrofolate → ADP + H+ + phosphate + Tetrahydrofolyl-[Glu](2)  (cytoplasm)
   Genes: BQ9859_RS03005 and BQ9859_RS03005

4. 5-Formethyltetrahydrofolate Cyclo-Ligase, EC 6.3.3.2
   5-formyltetrahydrofolate(2-) + ATP → ADP + 5,10-Methenyltetrahydrofolate + phosphate  (cytoplasm)
   Genes: BQ9859_RS11030

5. Methenyltetrahydrofolate Cyclohydrolase, EC 3.5.4.9
   H2O + 5,10-Methenyltetrahydrofolate ⇌ 10-Formyltetrahydrofolate + H+  (cytoplasm)
   Genes: BQ9859_RS07115 or (BQ9859_RS02525 and BQ9859_RS02525)

6. Folylpolyglutamate Synthetase (10Fthf), EC 6.3.2.17
   10-Formyltetrahydrofolate + ATP + 4 L-glutamate → 10-formyltetrahydrofolate-[Glu](5) + ADP + 3 H2O + H+ + phosphate  (cytoplasm)
   Genes: BQ9859_RS03005 and BQ9859_RS03005

7. Methylenetetrahydrofolate Dehydrogenase (NADP), EC 1.5.1.5
   5,10-Methylenetetrahydrofolate + NADP+ ⇌ 5,10-Methenyltetrahydrofolate + NADPH  (cytoplasm)
   Genes: BQ9859_RS02525 and BQ9859_RS02525

8. Formate-Tetrahydrofolate Ligase, EC 6.3.2.17
   ATP + Formate + 5,6,7,8-Tetrahydrofolate → 10-Formyltetrahydrofolate + ADP + phosphate  (cytoplasm)
   Genes: BQ9859_RS07115

9. methylenetetrahydrofolate reductase NADPH2, EC 1.5.1.20
   5-Methyltetrahydrofolate + NADP+ ⇌ 2 H+ + 5,10-Methylenetetrahydrofolate + NADPH  (cytoplasm)

Genes: BQ9859_RS03005, BQ9859_RS11030, BQ9859_RS07115, BQ9859_RS02525

Subsystem: Folate metabolism